Organism: Mola mola. Proteins placed by automatic annotation (unreviewed entries).

Other members. Genes: ENSMMOG00000020702.1 (A0A3Q3XF78)

Pathway: tetrahydrobiopterin biosynthesis (cofactor biosynthesis) in Mola mola.
